# Cidea
Organism: Rattus norvegicus (translated from human by orthology)
Evidence: text mining, prediction, high-throughput screens or automatic expansion of pathway diagrams; not curated as such by hand
Identifier: A0A8I5Y1I8

Text-mined or predicted regulation:
1. Esrra (Steroid hormone receptor ERR1) induces transcription of Cidea [GEREDB; PMID 18794372]
2. Nrf1 induces transcription of Cidea [GEREDB; PMID 18794372]
3. Sp1 (Transcription factor Sp1) induces transcription of Cidea [ExTRI; PMID 18033804]
4. Sp3 induces transcription of Cidea [ExTRI; PMID 18033804]
5. Transcription factors without a cited paper, each regulates transcription of Cidea: A0A8I5ZMQ8, Egr1, Esr1, Fos, Gata2 [PAZAR, DoRothEA confidence D]